Organism: Candidatus Contendobacter odensis Run_B_J11. Proteins placed by automatic annotation (unreviewed entries).

Member: glucosamine-1-phosphate N-acetyltransferase (EC 2.3.1.157); UDP-N-acetylglucosamine diphosphorylase (EC 2.7.7.23). Genes: glmU (BN874_1260040, A0A7U7G811)
  alpha-D-glucosamine 1-phosphate + acetyl-CoA = N-acetyl-alpha-D-glucosamine 1-phosphate + CoA + H(+) [RHEA:13725]
  N-acetyl-alpha-D-glucosamine 1-phosphate + UTP + H(+) = UDP-N-acetyl-alpha-D-glucosamine + diphosphate [RHEA:13509]
Member: UDP-3-O-(3-hydroxymyristoyl)glucosamine N-acyltransferase (EC 2.3.1.191). Genes: lpxD (BN874_340012, A0A7U7GD19)
  a UDP-3-O-[(3R)-3-hydroxyacyl]-alpha-D-glucosamine + a (3R)-hydroxyacyl-[ACP] = a UDP-2-N,3-O-bis[(3R)-3-hydroxyacyl]-alpha-D-glucosamine + holo-[ACP] + H(+) [RHEA:53836]
Member: lipid-A-disaccharide synthase (EC 2.4.1.182). Genes: lpxB (BN874_340009, A0A7U7GDY3)
  a lipid X + a UDP-2-N,3-O-bis[(3R)-3-hydroxyacyl]-alpha-D-glucosamine = a lipid A disaccharide + UDP + H(+) [RHEA:67828]

Pathway: LPS lipid A biosynthesis (bacterial outer membrane biogenesis) in Candidatus Contendobacter odensis Run_B_J11.
